Carbohydrate-active enzymes of one genome, by CAZy family (locus or protein name [GenBank protein]).
Glycoside Hydrolases (GH) in 17 proteins; GlycosylTransferases (GT) in 25 proteins; Carbohydrate Esterases (CE) in 2 proteins; Carbohydrate-Binding Modules (CBM) in 5 proteins

GH2
  P3U29_00620 [WQL48091.1]
  P3U29_00585 (fragment) [WQL48085.1]
  P3U29_00590 (fragment) [WQL48086.1]
GH13
  P3U29_06595 [WQL46825.1]
  P3U29_12060 (TreC) [WQL47843.1]
GH25
  P3U29_12495 [WQL47923.1]
GH32
  P3U29_04380 [WQL48775.1]
GH73
  P3U29_03155 [WQL48545.1]
  P3U29_01250 [WQL48202.1]
  P3U29_09325 [WQL47339.1]
  P3U29_05315 [WQL48919.1]
GH170
  P3U29_03115 [WQL48537.1]
GHnc
  P3U29_01770 [WQL48294.1]
  P3U29_00685 [WQL48102.1]
  P3U29_02565 [WQL48435.1]
  P3U29_00680 [WQL48101.1]
  P3U29_04115 [WQL48727.1]
GT1
  P3U29_00090 [WQL48000.1]
GT2
  P3U29_01970 [WQL48330.1]
  P3U29_00470 [WQL48066.1]
  P3U29_10565 [WQL47576.1]
  P3U29_10890 [WQL47641.1]
  P3U29_01100 [WQL48177.1]
  P3U29_08315 [WQL47158.1]
  P3U29_00420 [WQL48057.1]
  P3U29_11530 [WQL47761.1]
  P3U29_00635 [WQL48092.1]
GT4
  P3U29_02830 [WQL48485.1]
  P3U29_11520 [WQL47759.1]
  P3U29_00650 (GtfA) [WQL48095.1]
  P3U29_06795 (BshA) [WQL46864.1]
  P3U29_08790 (GtfA) [WQL47237.1]
GT8
  P3U29_00655 (GtfB) [WQL48096.1]
  P3U29_08785 (GtfB) [WQL47236.1]
GT26
  P3U29_10910 (TarA) [WQL47645.1]
GT28
  P3U29_09465 [WQL47364.1]
  P3U29_06975 [WQL46898.1]
GT51
  P3U29_06835 [WQL46872.1]
  P3U29_04785 (SgtB) [WQL48853.1]
  P3U29_05520 [WQL48957.1]
GT119
  P3U29_09010 [WQL47277.1]
  P3U29_04170 [WQL48738.1]
CE9
  P3U29_10580 (NagA) [WQL47579.1]
CEnc
  P3U29_11455 [WQL47747.1]
CBM50
  P3U29_06695 (EbpS) [WQL46845.1]
CBM50+CBM50
  P3U29_10315 [WQL47527.1]
  P3U29_10785 [WQL47620.1]
CBM50+CBM50+CBM50
  P3U29_12415 [WQL47907.1]
  P3U29_12115 [WQL47853.1]

Together, these records describe Staphylococcus saprophyticus Dog122.